Acetoin degradation in Salsuginibacillus halophilus

Class: Ketone degradation. Proteins placed by automatic annotation (unreviewed entries).

Other members. Genes: B0H94_108166 (A0A2P8HEB5)
